Agmatine biosynthesis in Salmonella bongori serovar 66:z41:- str. SA19983605

Class: Amine and polyamine biosynthesis. Proteins placed by automatic annotation (unreviewed entries).

Sub-pathway: agmatine from L-arginine
Step 1 of 1: arginine decarboxylase (EC 4.1.1.19). Genes: speA (LFZ56_03955, A0A248K6W0)
  L-arginine + H(+) = agmatine + CO2 [RHEA:17641]
